Organism: Scytonema hofmannii PCC 7110. Proteins placed by automatic annotation (unreviewed entries).

Sub-pathway: L-serine from 3-phospho-D-glycerate
Step 1 of 3: phosphoglycerate dehydrogenase (EC 1.1.1.95); 2-oxoglutarate reductase (EC 1.1.1.399). Genes: WA1_31250 (A0A139X3H5)
  (2R)-3-phosphoglycerate + NAD(+) = 3-phosphooxypyruvate + NADH + H(+) [RHEA:12641]
  (R)-2-hydroxyglutarate + NAD(+) = 2-oxoglutarate + NADH + H(+) [RHEA:49612]
Step 2 of 3: phosphoserine transaminase (EC 2.6.1.52). Genes: WA1_24880 (A0A139X823)
  O-phospho-L-serine + 2-oxoglutarate = 3-phosphooxypyruvate + L-glutamate [RHEA:14329]

Pathway: L-serine biosynthesis (amino-acid biosynthesis) in Scytonema hofmannii PCC 7110.
